A KEGG organism pathway
Organism: Stieleria maiorica (Prokaryotes > Bacteria > Planctomycetota > Stieleria)
The steps and any description are KEGG's general ones. This genome's genes are matched to them by orthology.

Genes
  Mal15_52410: Ddl-like protein [K01921; EC 6.3.2.4]

Name of this pathway: Vancomycin resistance - Stieleria maiorica
KEGG pathway smam01502
Class: Human Diseases > Drug resistance: antimicrobial
